Organism: Actinomadura verrucosospora. Proteins placed by automatic annotation (unreviewed entries).

Sub-pathway: IMP from 5-formamido-1-(5-phospho-D-ribosyl)imidazole-4-carboxamide
Step 1 of 1: IMP cyclohydrolase (EC 3.5.4.10); phosphoribosylaminoimidazolecarboxamide formyltransferase (EC 2.1.2.3). Genes: purH (ACTIVE_6631, A0A7D3VWG4)
  IMP + H2O = 5-formamido-1-(5-phospho-D-ribosyl)imidazole-4-carboxamide [RHEA:18445]
  (6R)-10-formyltetrahydrofolate + 5-amino-1-(5-phospho-beta-D-ribosyl)imidazole-4-carboxamide = 5-formamido-1-(5-phospho-D-ribosyl)imidazole-4-carboxamide + (6S)-5,6,7,8-tetrahydrofolate [RHEA:22192]

Sub-pathway: N(1)-(5-phospho-D-ribosyl)glycinamide from 5-phospho-alpha-D-ribose 1-diphosphate
Step 1 of 2: amidophosphoribosyltransferase (EC 2.4.2.14). Genes: purF (ACTIVE_4768, A0A7D4A7M8)
  5-phospho-beta-D-ribosylamine + L-glutamate + diphosphate = 5-phospho-alpha-D-ribose 1-diphosphate + L-glutamine + H2O [RHEA:14905]
Step 2 of 2: phosphoribosylamine--glycine ligase (EC 6.3.4.13). Genes: purD (ACTIVE_5035, A0A7D3W0G8)
  5-phospho-beta-D-ribosylamine + glycine + ATP = N(1)-(5-phospho-beta-D-ribosyl)glycinamide + ADP + phosphate + H(+) [RHEA:17453]

Sub-pathway: N(2)-formyl-N(1)-(5-phospho-D-ribosyl)glycinamide from N(1)-(5-phospho-D-ribosyl)glycinamide (10-formyl THF route)
Step 1 of 1: phosphoribosylglycinamide formyltransferase 1 (EC 2.1.2.2). Genes: ACTIVE_6630 (A0A7D3VX86)
  N(1)-(5-phospho-beta-D-ribosyl)glycinamide + (6R)-10-formyltetrahydrofolate = N(2)-formyl-N(1)-(5-phospho-beta-D-ribosyl)glycinamide + (6S)-5,6,7,8-tetrahydrofolate + H(+) [RHEA:15053]

Sub-pathway: 5-amino-1-(5-phospho-D-ribosyl)imidazole from N(2)-formyl-N(1)-(5-phospho-D-ribosyl)glycinamide
Step 1 of 2: phosphoribosylformylglycinamidine synthase (EC 6.3.5.3). Genes: purS (ACTIVE_4781, A0A7D3VU51), purL (ACTIVE_4778, A0A7D3ZGM6)
  N(2)-formyl-N(1)-(5-phospho-beta-D-ribosyl)glycinamide + L-glutamine + ATP + H2O = 2-formamido-N(1)-(5-O-phospho-beta-D-ribosyl)acetamidine + L-glutamate + ADP + phosphate + H(+) [RHEA:17129]
Step 1 of 2: phosphoribosylformylglycinamidine synthase (EC 6.3.5.3); glutaminase (EC 3.5.1.2). Genes: purQ (ACTIVE_4779, A0A7D3VUN1)
  N(2)-formyl-N(1)-(5-phospho-beta-D-ribosyl)glycinamide + L-glutamine + ATP + H2O = 2-formamido-N(1)-(5-O-phospho-beta-D-ribosyl)acetamidine + L-glutamate + ADP + phosphate + H(+) [RHEA:17129]
  L-glutamine + H2O = L-glutamate + NH4(+) [RHEA:15889]
Step 2 of 2: phosphoribosylformylglycinamidine cyclo-ligase (EC 6.3.3.1). Genes: purM (ACTIVE_4767, A0A7D3ZYF9)
  2-formamido-N(1)-(5-O-phospho-beta-D-ribosyl)acetamidine + ATP = 5-amino-1-(5-phospho-beta-D-ribosyl)imidazole + ADP + phosphate + H(+) [RHEA:23032]

Sub-pathway: 5-amino-1-(5-phospho-D-ribosyl)imidazole-4-carboxylate from 5-amino-1-(5-phospho-D-ribosyl)imidazole (N5-CAIR route)
Step 1 of 2: 5-(carboxyamino)imidazole ribonucleotide synthase (EC 6.3.4.18). Genes: purK (ACTIVE_6715, A0A7D4A4M9)
  5-amino-1-(5-phospho-beta-D-ribosyl)imidazole + hydrogencarbonate + ATP = 5-carboxyamino-1-(5-phospho-D-ribosyl)imidazole + ADP + phosphate + 2 H(+) [RHEA:19317]
Step 2 of 2: 5-(carboxyamino)imidazole ribonucleotide mutase (EC 5.4.99.18). Genes: purE (ACTIVE_6716, A0A7D4A8F2)
  5-carboxyamino-1-(5-phospho-D-ribosyl)imidazole + H(+) = 5-amino-1-(5-phospho-D-ribosyl)imidazole-4-carboxylate [RHEA:13193]

Sub-pathway: 5-amino-1-(5-phospho-D-ribosyl)imidazole-4-carboxamide from 5-amino-1-(5-phospho-D-ribosyl)imidazole-4-carboxylate
Step 1 of 2: phosphoribosylaminoimidazolesuccinocarboxamide synthase (EC 6.3.2.6). Genes: purC (ACTIVE_4706, A0A7D4A5H1)
  5-amino-1-(5-phospho-D-ribosyl)imidazole-4-carboxylate + L-aspartate + ATP = (2S)-2-[5-amino-1-(5-phospho-beta-D-ribosyl)imidazole-4-carboxamido]succinate + ADP + phosphate + 2 H(+) [RHEA:22628]
Step 2 of 2: adenylosuccinate lyase (EC 4.3.2.2). Genes: ACTIVE_5036 (A0A7D3VUN0)
  N(6)-(1,2-dicarboxyethyl)-AMP = fumarate + AMP [RHEA:16853]
  (2S)-2-[5-amino-1-(5-phospho-beta-D-ribosyl)imidazole-4-carboxamido]succinate = 5-amino-1-(5-phospho-beta-D-ribosyl)imidazole-4-carboxamide + fumarate [RHEA:23920]

Sub-pathway: formate from 10-formyl-5,6,7,8-tetrahydrofolate
Step 1 of 1: formyltetrahydrofolate deformylase (EC 3.5.1.10). Genes: purU (ACTIVE_7129, A0A7D3ZJ81)
  (6R)-10-formyltetrahydrofolate + H2O = (6S)-5,6,7,8-tetrahydrofolate + formate + H(+) [RHEA:19833]

Pathway: IMP biosynthesis via de novo pathway (purine metabolism) in Actinomadura verrucosospora.
